Histidine biosynthesis in Dehalobacterium formicoaceticum DMC

Genome GCF_002224645.1 (Clostridia); 8 of 11 orthologous groups present.

- PrsA, Phosphoribosylpyrophosphate synthetase (COG0462; EC 2.7.6.1): CEQ75_RS05095 (WP_089609374.1, 315 aa)
- HisG, ATP phosphoribosyltransferase (COG0040; EC 2.4.2.17): CEQ75_RS17245 (WP_089612691.1, 233 aa)
- HisI1, Phosphoribosyl-AMP cyclohydrolase (COG0139; EC 3.5.4.19): CEQ75_RS19105 (WP_242965496.1, 132 aa)
- HisA, Phosphoribosylformimino-5-aminoimidazole carboxamide ribonucleotide (ProFAR) isomerase (COG0106; EC 5.3.1.16): CEQ75_RS17225 (WP_089612262.1, 244 aa)
- HisH, Imidazole glycerol-phosphate synthase, glutamine amidotransferase subunit (COG0118; EC 4.3.2.10): CEQ75_RS17230 (WP_089612263.1, 211 aa)
- HisB2, Imidazole glycerol-phosphate dehydratase (COG0131; EC 4.2.1.19): CEQ75_RS17235 (WP_089612690.1, 194 aa)
- HIS2, Histidinol phosphatase, PHP family (COG1387; EC 3.1.3.15): CEQ75_RS01860 (WP_089608835.1, 254 aa), CEQ75_RS08250 (WP_089609907.1, 276 aa), CEQ75_RS08405 (WP_157677381.1, 267 aa)
- HisD, Histidinol dehydrogenase (COG0141; EC 1.1.1.23): CEQ75_RS17240 (WP_242965498.1, 407 aa)
Not found in this genome: HisI2 (COG0140), HisF (COG0107), HisB1/GmhB (COG0241)
